Organism: Haloferax prahovense DSM 18310. Proteins placed by automatic annotation (unreviewed entries).

Sub-pathway: isopentenyl diphosphate from (R)-mevalonate
Step 1 of 3: mevalonate kinase (EC 2.7.1.36). Genes: mvk (C457_12354, M0G3H4)
  (R)-mevalonate + ATP = (R)-5-phosphomevalonate + ADP + H(+) [RHEA:17065]

Pathway: isopentenyl diphosphate biosynthesis via mevalonate pathway (isoprenoid biosynthesis) in Haloferax prahovense DSM 18310.
